# Carbohydrate metabolism > starch metabolism > biosynthesis > starch synthase activities > starch synthase (SSII)

Organism: Hordeum vulgare
Source: MapMan bin assignment (PLAZA 5.0)

Genes assigned to this bin (3):
- Horvu_MOREX_6H01G472000
- Horvu_MOREX_1H01G228900
- Horvu_MOREX_7H01G216500

Identifier: 3.2.2.4.2
Parent bin: Carbohydrate metabolism > starch metabolism > biosynthesis > starch synthase activities
